One subsystem of Flavobacterium_frigidarium_A3_bc50__testmultiplegenomes.RAST.fbamodel (TheMEMOLab/SalmonMicrobialGenomeAtlas_SMGA), a genome-scale metabolic model of Flavobacterium frigidarium: 8 reactions and 11 genes.
The model file names no subsystems; reactions are grouped by the subsystem or pathway that their identifiers have in BiGG, VMH, KEGG or MetaCyc, so a group may be only a fragment of its pathway.

reaction | equation | compartment | EC | gene rule | PMID
acetaldehyde:NAD+ oxidoreductase (CoA-acetylating) | NAD + CoA + Acetaldehyde <-> NADH + Acetyl-CoA + H+ | cytosol_0 | 1.2.1.10 | Flavobacterium_frigidarium_A3_bc50__testmultiplegenomes.RAST.CDS.585 | -
2-phenylacetamide amidohydrolase | H2O + H+ + 2-Phenylacetamide <-> NH3 + PACT | cytosol_0 | 3.5.1.4 | Flavobacterium_frigidarium_A3_bc50__testmultiplegenomes.RAST.CDS.1480 | -
L Phenylalanine tetrahydrobiopterin oxygen oxidoreductase 4 hydroxylating | O2 + L-Phenylalanine + Tetrahydrobiopterin -> H2O + L-Tyrosine + Dihydrobiopterin | cytosol_0 | 1.14.16.1 | Flavobacterium_frigidarium_A3_bc50__testmultiplegenomes.RAST.CDS.2835 | -
2 Hydroxy 6 oxonona 2 4 diene 1 9 dioate succinylhydrolase | H2O + 2-Hydroxy-6-oxonona-2,4-diene-1,9-dioate -> Succinate + H+ + Oxopent-4-enoate | cytosol_0 | 3.7.1.-, 3.7.1.14 | Flavobacterium_frigidarium_A3_bc50__testmultiplegenomes.RAST.CDS.2900 or Flavobacterium_frigidarium_A3_bc50__testmultiplegenomes.RAST.CDS.2654 | -
2-hydroxy-6-ketononotrienedioate hydrolase | H2O + 2-Hydroxy-6-ketononatrienedioate -> H+ + Fumarate + Oxopent-4-enoate | cytosol_0 | 3.7.1.-, 3.7.1.14 | Flavobacterium_frigidarium_A3_bc50__testmultiplegenomes.RAST.CDS.2900 or Flavobacterium_frigidarium_A3_bc50__testmultiplegenomes.RAST.CDS.2654 | -
(S)-3-hydroxyacyl-CoA:NAD+ oxidoreductase | NAD + 4 H+ + (3S)-3-Hydroxyadipyl-CoA <-> NADH + 3-Oxoadipyl-CoA | cytosol_0 | 1.1.1.157, 1.1.1.35 | Flavobacterium_frigidarium_A3_bc50__testmultiplegenomes.RAST.CDS.2245 | -
L-Phenylalanine:2-oxoglutarate aminotransferase | 2-Oxoglutarate + L-Phenylalanine <-> L-Glutamate + Phenylpyruvate | cytosol_0 | 2.6.1.1, 2.6.1.5, 2.6.1.57 | Flavobacterium_frigidarium_A3_bc50__testmultiplegenomes.RAST.CDS.631 or Flavobacterium_frigidarium_A3_bc50__testmultiplegenomes.RAST.CDS.1800 or (Flavobacterium_frigidarium_A3_bc50__testmultiplegenomes.RAST.CDS.631 or Flavobacterium_frigidarium_A3_bc50__testmultiplegenomes.RAST.CDS.2756 or Flavobacterium_frigidarium_A3_bc50__testmultiplegenomes.RAST.CDS.2945) | -
Phenylpyruvate:oxygen oxidoreductase (hydroxylating,decarboxylating) | O2 + Phenylpyruvate -> CO2 + 2-Hydroxyphenylacetate | cytosol_0 | 1.13.11.27 | Flavobacterium_frigidarium_A3_bc50__testmultiplegenomes.RAST.CDS.5 | -

Subsystem: Phenylalanine metabolism